Organism: Aurantiacibacter arachoides. Proteins placed by automatic annotation (unreviewed entries).

Sub-pathway: (R)-pantoate from 3-methyl-2-oxobutanoate
Step 1 of 2: 3-methyl-2-oxobutanoate hydroxymethyltransferase (EC 2.1.2.11). Genes: panB (GRI62_06925, A0A845A045)
  (6R)-5,10-methylene-5,6,7,8-tetrahydrofolate + 3-methyl-2-oxobutanoate + H2O = 2-dehydropantoate + (6S)-5,6,7,8-tetrahydrofolate [RHEA:11824]

Sub-pathway: (R)-pantothenate from (R)-pantoate and beta-alanine
Step 1 of 1: pantoate--beta-alanine ligase (AMP-forming) (EC 6.3.2.1). Genes: panC (GRI62_14190, A0A845A4C3)
  (R)-pantoate + beta-alanine + ATP = (R)-pantothenate + AMP + diphosphate + H(+) [RHEA:10912]

Pathway: (R)-pantothenate biosynthesis (cofactor biosynthesis) in Aurantiacibacter arachoides.
